One subsystem of AGORA2 Lactobacillus brevis KB290, a genome-scale metabolic model of Lactobacillus brevis KB290, version 2.01: 8 reactions and 8 genes.
Reactions are grouped by the subsystem they have in other AGORA2 strains.

1. Alanyl Aminopeptidase (Cys-Gly), EC 3.4.11.1, 3.4.11.2, 3.4.11.23, 3.4.13.-, 3.4.13.18
   L-cysteinylglycine + H2O => L-cysteine + Glycine  (cytoplasm)
   Genes: LVISKB_RS09595 or LVISKB_RS10015 or LVISKB_RS04945

2. Gamma-Glutamylcysteine Synthetase, EC 6.3.2.2
   ATP + L-cysteine + L-glutamate => ADP + gamma-L-Glutamyl-L-cysteine + H+ + phosphate  (cytoplasm)
   Genes: LVISKB_RS07610

3. Glutathione Synthetase, EC 6.3.2.3
   ATP + gamma-L-Glutamyl-L-cysteine + Glycine => ADP + Reduced glutathione + H+ + phosphate  (cytoplasm)

4. Glutathione: 15-HPETE oxidoreductase
   15(S)-HPETE(1-) + 2 Reduced glutathione <=> Oxidized glutathione + H2O + (15S)-15-Hydroxy-5,8,11-cis-13-trans-eicosatetraenoate  (cytoplasm)
   Genes: WP_011668681.1

5. glutathione disulfide reductase, EC 1.8.1.7
   2 Reduced glutathione + NADP+ <=> Oxidized glutathione + H+ + NADPH  (cytoplasm)
   Genes: WP_015473286.1 or WP_015474696.1

6. Glutathione Peroxidase, EC 1.11.1.9
   2 Reduced glutathione + Hydrogen peroxide => Oxidized glutathione + 2 H2O  (cytoplasm)
   Genes: WP_011668681.1 or WP_011668681.1

7. Gamma-glutamyltransferase, EC 2.3.2.2
   L-cysteinylglycine + L-glutamate => Reduced glutathione + H2O  (cytoplasm)

8. trypanothione:hydroperoxide oxidoreductase
   N1,N8-Bis(glutathionyl)spermidine + Hydroperoxide <=> H2O + ROH + Trypanothione disulfide  (cytoplasm)
   Genes: WP_011666894.1

Subsystem: Glutathione metabolism